Organism: Rattus norvegicus (translated from human by orthology)
Evidence: text mining, prediction, high-throughput screens or automatic expansion of pathway diagrams; not curated as such by hand

Text-mined or predicted regulation:
1. Esr1 regulates transcription of [this gene product] [HTRIdb, PAZAR, DoRothEA confidence D; PMID 18414489]
2. Transcription factors without a cited paper, each regulates transcription of [this gene product]: A0A8I5ZMQ8, Egr1, Ets1, Fos, Foxa1, Gata3, Tfap2c, Zfp263 [PAZAR, DoRothEA confidence D]; E2f4 [ENCODE-proximal, PAZAR, DoRothEA confidence D]

Target: A6IZM3
Identifier: A6IZM3